A KEGG organism pathway
Organism: Streptomyces spinosirectus (Prokaryotes > Bacteria > Actinomycetota > Streptomyces)
Derived from the reference map by orthology, which does not show that the pathway is active here.

Reactions:
* L-4-Hydroxyphenylglycine + L-Arginine + L-Serine => Nocardicin G. 5 ATP + 3 L-4-Hydroxyphenylglycine + L-Arginine + L-Serine + H2O <=> 5 AMP + 5 Diphosphate + Nocardicin G + L-4-Hydroxyphenylglycyl-L-arginine (R10880). Catalysed by MbtH protein: LXH13_29760.
* L-Aspartate => 4-Phospho-L-aspartate. ATP + L-Aspartate <=> ADP + 4-Phospho-L-aspartate (R00480, EC 2.7.2.4). Catalysed by aspartate kinase: LXH13_19530.
* Sulfate => Adenylyl sulfate. ATP + Sulfate <=> Diphosphate + Adenylyl sulfate (R00529, EC 2.7.7.4). Catalysed by sulfate adenylyltransferase subunit 1: LXH13_30825; sulfate adenylyltransferase subunit 2: cysD (LXH13_29780), cysD (LXH13_30830).
* Pyruvate + L-Aspartate 4-semialdehyde => (2S,4S)-4-Hydroxy-2,3,4,5-tetrahydrodipicolinate. L-Aspartate 4-semialdehyde + Pyruvate <=> (2S,4S)-4-Hydroxy-2,3,4,5-tetrahydrodipicolinate + H2O (R10147, EC 4.3.3.7). Catalysed by 4-hydroxy-tetrahydrodipicolinate synthase: LXH13_09785, dapA (LXH13_09920), LXH13_13635, dapA (LXH13_28960), dapA (LXH13_29800).
* (2S,4S)-4-Hydroxy-2,3,4,5-tetrahydrodipicolinate => 2,3,4,5-Tetrahydrodipicolinate. 2,3,4,5-Tetrahydrodipicolinate + NAD+ + H2O <=> (2S,4S)-4-Hydroxy-2,3,4,5-tetrahydrodipicolinate + NADH + H+ (R04198, EC 1.17.1.8). Catalysed by 4-hydroxy-tetrahydrodipicolinate reductase: dapB (LXH13_28935).
* (2S,4S)-4-Hydroxy-2,3,4,5-tetrahydrodipicolinate => 2,3,4,5-Tetrahydrodipicolinate. 2,3,4,5-Tetrahydrodipicolinate + NADP+ + H2O <=> (2S,4S)-4-Hydroxy-2,3,4,5-tetrahydrodipicolinate + NADPH + H+ (R04199, EC 1.17.1.8). Catalysed by 4-hydroxy-tetrahydrodipicolinate reductase: dapB.

Other genes on the map:
* LXH13_14770: aspartate-semialdehyde dehydrogenase [K00133; EC 1.2.1.11]
* LXH13_19525: aspartate-semialdehyde dehydrogenase [K00133; EC 1.2.1.11]

This pathway is Monobactam biosynthesis - Streptomyces spinosirectus.
KEGG pathway sspn00261
Class: Metabolism > Biosynthesis of other secondary metabolites

Monobactams are beta-lactam antibiotics containing a monocyclic beta-lactam nucleus, which is structurally different from penicillin and cephalosporin core structures with another fused ring. This diagram shows biosynthesis of nocardicin A, a naturally occurring monobactam, via the pentapeptide formed by condensation of L-4-hydroxyphenylglycine (L-pHPG), L-arginine and L-serine. Other naturally occurring monobactams are also shown but the biosynthetic pathway is not yet fully characterized. Sulfazecin and other 3-aminomonobactamic acid derivatives are derived from serine or threonine, and tabtoxinine-beta-lactam is a phytotoxin. Aztreonam, a synthetic monobactam originally isolated as SQ 26,180 from Chromobacterium violaceum, is the first clinically used monobactam.
